MapMan bin: Secondary metabolism > terpenoids > isoprenyl diphosphate biosynthesis
Species: Vaccinium macrocarpon
Database: MapMan bin assignment (PLAZA 5.0)
Identifier: 9.1.3
Parent bin: Secondary metabolism > terpenoids
Child terms with annotated genes: Secondary metabolism > terpenoids > isoprenyl diphosphate biosynthesis > geranyl diphosphate synthase complex (2); Secondary metabolism > terpenoids > isoprenyl diphosphate biosynthesis > farnesyl diphosphate synthase (1); Secondary metabolism > terpenoids > isoprenyl diphosphate biosynthesis > isoprenyl diphosphate synthase (IDS) (3)

Secondary metabolism > terpenoids > isoprenyl diphosphate biosynthesis > geranyl diphosphate synthase complex (2):
vmacro02300, vmacro21614

Secondary metabolism > terpenoids > isoprenyl diphosphate biosynthesis > farnesyl diphosphate synthase (1):
vmacro09624

Secondary metabolism > terpenoids > isoprenyl diphosphate biosynthesis > isoprenyl diphosphate synthase (IDS) (3):
vmacro21615, vmacro02300, vmacro21614
